# Purine metabolism - Pristimantibacillus lignocellulolyticus
KEGG pathway plig00230
Organism: Pristimantibacillus lignocellulolyticus (Prokaryotes > Bacteria > Bacilli > Pristimantibacillus)
Derived from the reference map by orthology, which does not show that the pathway is active here.
Class: Metabolism > Nucleotide metabolism

De novo purine biosynthesis, PRPP + glutamine => IMP (module M00048, complete in this genome):
(1) 5-Phospho-alpha-D-ribose 1-diphosphate + L-Glutamine => 5-Phosphoribosylamine. 5-Phosphoribosylamine + Diphosphate + L-Glutamate <=> L-Glutamine + 5-Phospho-alpha-D-ribose 1-diphosphate + H2O (R01072, EC 2.4.2.14). Catalysed by amidophosphoribosyltransferase: purF (NAG76_02270).
(2) 5-Phosphoribosylamine => 5'-Phosphoribosylglycinamide. ATP + 5-Phosphoribosylamine + Glycine <=> ADP + Orthophosphate + 5'-Phosphoribosylglycinamide (R04144, EC 6.3.4.13). Catalysed by phosphoribosylamine---glycine ligase: purD (NAG76_02250).
(3) 5'-Phosphoribosylglycinamide => 5'-Phosphoribosyl-N-formylglycinamide. 10-Formyltetrahydrofolate + 5'-Phosphoribosylglycinamide <=> Tetrahydrofolate + 5'-Phosphoribosyl-N-formylglycinamide (R04325, EC 2.1.2.2). Catalysed by phosphoribosylglycinamide formyltransferase 1: purN (NAG76_02260). Alternatively: Formate + ATP + 5'-Phosphoribosylglycinamide <=> ADP + Orthophosphate + 5'-Phosphoribosyl-N-formylglycinamide (R06974, EC 6.3.1.21). Catalysed by phosphoribosylglycinamide formyltransferase 2: purT (NAG76_19695).
(4) 5'-Phosphoribosyl-N-formylglycinamide => 2-(Formamido)-N1-(5'-phosphoribosyl)acetamidine. ATP + 5'-Phosphoribosyl-N-formylglycinamide + L-Glutamine + H2O <=> ADP + Orthophosphate + 2-(Formamido)-N1-(5'-phosphoribosyl)acetamidine + L-Glutamate (R04463, EC 6.3.5.3). Catalysed by phosphoribosylformylglycinamidine synthase subunit PurS: purS (NAG76_02285); phosphoribosylformylglycinamidine synthase subunit PurQ / glutaminase: purQ (NAG76_02280); phosphoribosylformylglycinamidine synthase subunit PurL: purL (NAG76_02275).
(5) 2-(Formamido)-N1-(5'-phosphoribosyl)acetamidine => Aminoimidazole ribotide. ATP + 2-(Formamido)-N1-(5'-phosphoribosyl)acetamidine <=> ADP + Orthophosphate + Aminoimidazole ribotide (R04208, EC 6.3.3.1). Catalysed by phosphoribosylformylglycinamidine cyclo-ligase: purM (NAG76_02265).
(6) Aminoimidazole ribotide => 5-Carboxyamino-1-(5-phospho-D-ribosyl)imidazole. ATP + Aminoimidazole ribotide + HCO3- <=> ADP + Orthophosphate + 5-Carboxyamino-1-(5-phospho-D-ribosyl)imidazole (R07404, EC 6.3.4.18). Catalysed by 5-(carboxyamino)imidazole ribonucleotide synthase: purK (NAG76_02300).
(7) 5-Carboxyamino-1-(5-phospho-D-ribosyl)imidazole <=> 1-(5-Phospho-D-ribosyl)-5-amino-4-imidazolecarboxylate (R07405, EC 5.4.99.18). Catalysed by 5-(carboxyamino)imidazole ribonucleotide mutase: purE (NAG76_02305).
(8) 1-(5-Phospho-D-ribosyl)-5-amino-4-imidazolecarboxylate <=> 1-(5'-Phosphoribosyl)-5-amino-4-(N-succinocarboxamide)-imidazole. ATP + 1-(5-Phospho-D-ribosyl)-5-amino-4-imidazolecarboxylate + L-Aspartate <=> ADP + Orthophosphate + 1-(5'-Phosphoribosyl)-5-amino-4-(N-succinocarboxamide)-imidazole (R04591, EC 6.3.2.6). Catalysed by phosphoribosylaminoimidazole-succinocarboxamide synthase: NAG76_02290.
(9) 1-(5'-Phosphoribosyl)-5-amino-4-(N-succinocarboxamide)-imidazole <=> 1-(5'-Phosphoribosyl)-5-amino-4-imidazolecarboxamide. 1-(5'-Phosphoribosyl)-5-amino-4-(N-succinocarboxamide)-imidazole <=> Fumarate + 1-(5'-Phosphoribosyl)-5-amino-4-imidazolecarboxamide (R04559, EC 4.3.2.2). Catalysed by adenylosuccinate lyase: purB (NAG76_02295).
(10) 1-(5'-Phosphoribosyl)-5-amino-4-imidazolecarboxamide => 1-(5'-Phosphoribosyl)-5-formamido-4-imidazolecarboxamide. 10-Formyltetrahydrofolate + 1-(5'-Phosphoribosyl)-5-amino-4-imidazolecarboxamide <=> Tetrahydrofolate + 1-(5'-Phosphoribosyl)-5-formamido-4-imidazolecarboxamide (R04560, EC 2.1.2.3). Catalysed by phosphoribosylaminoimidazolecarboxamide formyltransferase / IMP cyclohydrolase: purH (NAG76_02255).
(11) 1-(5'-Phosphoribosyl)-5-formamido-4-imidazolecarboxamide <=> IMP. IMP + H2O <=> 1-(5'-Phosphoribosyl)-5-formamido-4-imidazolecarboxamide (R01127, EC 3.5.4.10). Catalysed by phosphoribosylaminoimidazolecarboxamide formyltransferase / IMP cyclohydrolase: purH.

Guanine ribonucleotide biosynthesis, IMP => GDP,GTP (module M00050, complete in this genome):
(1) IMP => Xanthosine 5'-phosphate. IMP + NAD+ + H2O <=> Xanthosine 5'-phosphate + NADH + H+ (R01130, EC 1.1.1.205). Catalysed by IMP dehydrogenase: guaB (NAG76_07235).
(2) Xanthosine 5'-phosphate => GMP. ATP + Xanthosine 5'-phosphate + Ammonia <=> AMP + Diphosphate + GMP (R01230, EC 6.3.5.2). Catalysed by GMP synthase (glutamine-hydrolysing): guaA (NAG76_02465). Alternatively: ATP + Xanthosine 5'-phosphate + L-Glutamine + H2O <=> AMP + Diphosphate + GMP + L-Glutamate (R01231, EC 6.3.5.2). Catalysed by GMP synthase (glutamine-hydrolysing): guaA.
(3) GMP <=> GDP. ATP + GMP <=> ADP + GDP (R00332, EC 2.7.4.8). Catalysed by guanylate kinase: gmk (NAG76_15725).
(4) GDP <=> GTP. ATP + GDP <=> ADP + GTP (R00330, EC 2.7.4.6). Catalysed by nucleoside-diphosphate kinase: ndk (NAG76_09450), ndk (NAG76_12820), ndk (NAG76_20235).

Adenine ribonucleotide biosynthesis, IMP => ADP,ATP (module M00049, complete in this genome):
(1) IMP => N6-(1,2-Dicarboxyethyl)-AMP. GTP + IMP + L-Aspartate <=> GDP + Orthophosphate + N6-(1,2-Dicarboxyethyl)-AMP (R01135, EC 6.3.4.4). Catalysed by adenylosuccinate synthase: NAG76_06565.
(2) N6-(1,2-Dicarboxyethyl)-AMP => AMP. N6-(1,2-Dicarboxyethyl)-AMP <=> Fumarate + AMP (R01083, EC 4.3.2.2). Catalysed by adenylosuccinate lyase: purB.
(3) AMP <=> ADP. ATP + AMP <=> 2 ADP (R00127, EC 2.7.4.3). Catalysed by adenylate kinase: NAG76_08260.
(4) ADP <=> ATP. ATP + NDP <=> ADP + Nucleoside triphosphate (R00331, EC 2.7.4.6). Catalysed by nucleoside-diphosphate kinase: ndk.

Deoxyribonucleotide biosynthesis, ADP/GDP/CDP/UDP => dATP/dGTP/dCTP/dUTP (module M00053, complete in this genome):
(1) ADP => dADP. dADP + Thioredoxin disulfide + H2O <=> Thioredoxin + ADP (R02017, EC 1.17.4.1). Catalysed by ribonucleoside-diphosphate reductase alpha chain: nrdE (NAG76_14600), NAG76_14700; ribonucleoside-diphosphate reductase beta chain: nrdF (NAG76_14605).
(2) dADP <=> dATP. ATP + dADP <=> ADP + dATP (R01137, EC 2.7.4.6). Catalysed by nucleoside-diphosphate kinase: ndk.
(3) New starting compound: GDP => dGDP. dGDP + Thioredoxin disulfide + H2O <=> GDP + Thioredoxin (R02019, EC 1.17.4.1). Catalysed by ribonucleoside-diphosphate reductase alpha chain: nrdE, NAG76_14700; ribonucleoside-diphosphate reductase beta chain: nrdF.
(4) dGDP <=> dGTP. ATP + dGDP <=> ADP + dGTP (R01857, EC 2.7.4.6). Catalysed by nucleoside-diphosphate kinase: ndk.
(5) New starting compound: CDP => dCDP. dCDP + Thioredoxin disulfide + H2O <=> Thioredoxin + CDP (R02024, EC 1.17.4.1). Catalysed by ribonucleoside-diphosphate reductase alpha chain: nrdE, NAG76_14700; ribonucleoside-diphosphate reductase beta chain: nrdF.
(6) dCDP => dCTP. ATP + dCDP <=> ADP + dCTP (R02326, EC 2.7.4.6). Catalysed by nucleoside-diphosphate kinase: ndk.
(7) New starting compound: UDP => dUDP. dUDP + Thioredoxin disulfide + H2O <=> Thioredoxin + UDP (R02018, EC 1.17.4.1). Catalysed by ribonucleoside-diphosphate reductase alpha chain: nrdE, NAG76_14700; ribonucleoside-diphosphate reductase beta chain: nrdF.
(8) dUDP => dUTP. ATP + dUDP <=> ADP + dUTP (R02331, EC 2.7.4.6). Catalysed by nucleoside-diphosphate kinase: ndk.

Further reactions:
- Adenosine => Inosine. Adenosine + H2O <=> Inosine + Ammonia (R01560, EC 3.5.4.4). Catalysed by adenosine deaminase: add (NAG76_17010); purine-nucleoside/S-methyl-5'-thioadenosine phosphorylase / adenosine deaminase: pgeF (NAG76_15280).
- Inosine <=> Hypoxanthine. Inosine + Orthophosphate <=> Hypoxanthine + alpha-D-Ribose 1-phosphate (R01863, EC 2.4.2.1). Catalysed by purine-nucleoside phosphorylase: NAG76_20535; purine-nucleoside phosphorylase: deoD (NAG76_10110), deoD (NAG76_10975); purine-nucleoside/S-methyl-5'-thioadenosine phosphorylase / adenosine deaminase: pgeF; purine/pyrimidine-nucleoside phosphorylase: NAG76_12905.
- Guanosine <=> Guanine. Guanosine + Orthophosphate <=> Guanine + alpha-D-Ribose 1-phosphate (R02147, EC 2.4.2.1). Catalysed by purine-nucleoside phosphorylase: NAG76_20535; purine-nucleoside phosphorylase: deoD; purine-nucleoside/S-methyl-5'-thioadenosine phosphorylase / adenosine deaminase: pgeF; purine/pyrimidine-nucleoside phosphorylase: NAG76_12905.
- D-Ribose 5-phosphate => 5-Phospho-alpha-D-ribose 1-diphosphate. ATP + D-Ribose 5-phosphate <=> AMP + 5-Phospho-alpha-D-ribose 1-diphosphate (R01049, EC 2.7.6.1). Catalysed by ribose-phosphate pyrophosphokinase: NAG76_04440, NAG76_22050.
- 1-(5'-Phosphoribosyl)-5-amino-4-imidazolecarboxamide <=> 5-Amino-4-imidazolecarboxyamide. 1-(5'-Phosphoribosyl)-5-amino-4-imidazolecarboxamide + Diphosphate <=> 5-Amino-4-imidazolecarboxyamide + 5-Phospho-alpha-D-ribose 1-diphosphate (R04378, EC 2.4.2.7). Catalysed by adenine phosphoribosyltransferase: NAG76_13920.
- Adenine => Hypoxanthine. Adenine + H2O <=> Hypoxanthine + Ammonia (R01244, EC 3.5.4.2). Catalysed by adenine deaminase: ade (NAG76_02975).
- Hypoxanthine => IMP. IMP + Diphosphate <=> Hypoxanthine + 5-Phospho-alpha-D-ribose 1-diphosphate (R01132, EC 2.4.2.8). Catalysed by hypoxanthine phosphoribosyltransferase: hpt (NAG76_07115).
- Adenine <=> Deoxyadenosine. Deoxyadenosine + Orthophosphate <=> Adenine + 2-Deoxy-D-ribose 1-phosphate (R02557, EC 2.4.2.1). Catalysed by purine-nucleoside phosphorylase: NAG76_20535; purine-nucleoside phosphorylase: deoD.
- dAMP <=> dADP. ATP + dAMP <=> ADP + dADP (R01547, EC 2.7.4.3). Catalysed by adenylate kinase: NAG76_08260.
- Deoxyadenosine => Deoxyinosine. Deoxyadenosine + H2O <=> Deoxyinosine + Ammonia (R02556, EC 3.5.4.4). Catalysed by adenosine deaminase: add.
- Deoxyinosine <=> Hypoxanthine. Deoxyinosine + Orthophosphate <=> Hypoxanthine + 2-Deoxy-D-ribose 1-phosphate (R02748, EC 2.4.2.1). Catalysed by purine-nucleoside phosphorylase: NAG76_20535; purine-nucleoside phosphorylase: deoD.
- AMP <=> Adenine. AMP + Diphosphate <=> Adenine + 5-Phospho-alpha-D-ribose 1-diphosphate (R00190, EC 2.4.2.7). Catalysed by adenine phosphoribosyltransferase: NAG76_13920.
- Adenosine <=> Adenine. Adenosine + Orthophosphate <=> Adenine + alpha-D-Ribose 1-phosphate (R01561, EC 2.4.2.1). Catalysed by purine-nucleoside phosphorylase: NAG76_20535; purine-nucleoside phosphorylase: deoD; purine-nucleoside/S-methyl-5'-thioadenosine phosphorylase / adenosine deaminase: pgeF; purine/pyrimidine-nucleoside phosphorylase: NAG76_12905.
- Xanthine => Xanthosine 5'-phosphate. Xanthosine 5'-phosphate + Diphosphate <=> Xanthine + 5-Phospho-alpha-D-ribose 1-diphosphate (R02142, EC 2.4.2.22, 2.4.2.8). Catalysed by hypoxanthine phosphoribosyltransferase: hpt; xanthine phosphoribosyltransferase: NAG76_14650.
- Xanthosine <=> Xanthine. Xanthosine + Orthophosphate <=> Xanthine + alpha-D-Ribose 1-phosphate (R02297, EC 2.4.2.1). Catalysed by purine-nucleoside phosphorylase: NAG76_20535; purine-nucleoside phosphorylase: deoD; purine/pyrimidine-nucleoside phosphorylase: NAG76_12905.
- Urea => HCO3- + Ammonia. Urea + 2 H2O <=> HCO3- + 2 Ammonia (R13420, EC 3.5.1.5). Catalysed by urease subunit alpha: ureC (NAG76_09180); urease subunit beta: NAG76_09185; urease subunit gamma: NAG76_09190.
- ATP => 3',5'-Cyclic AMP. ATP <=> 3',5'-Cyclic AMP + Diphosphate (R00089, EC 4.6.1.1). Catalysed by adenylate cyclase: NAG76_01515.
- ATP => dATP. ATP + Formate <=> dATP + CO2 + H2O (R11634, EC 1.1.98.6). Catalysed by ribonucleoside-triphosphate reductase (formate): NAG76_05500.
- Guanine => GMP. GMP + Diphosphate <=> Guanine + 5-Phospho-alpha-D-ribose 1-diphosphate (R01229, EC 2.4.2.22, 2.4.2.8). Catalysed by hypoxanthine phosphoribosyltransferase: hpt; xanthine phosphoribosyltransferase: NAG76_14650.
- dGTP => dGMP. dGTP + H2O <=> dGMP + Diphosphate (R01855, EC 3.6.1.-). Catalysed by XTP/dITP diphosphohydrolase: NAG76_13495.
- dGMP <=> dGDP. ATP + dGMP <=> ADP + dGDP (R02090, EC 2.7.4.8). Catalysed by guanylate kinase: gmk.
- N6-Succino-2-amino-2'-deoxyadenylate => dZMP. N6-Succino-2-amino-2'-deoxyadenylate <=> dZMP + Fumarate (R12851, EC 4.3.2.2). Catalysed by adenylosuccinate lyase: purB.
- dZMP => dZDP. dZMP + ATP <=> dZDP + ADP (R12852, EC 2.7.4.8). Catalysed by guanylate kinase: gmk.
- dZDP => dZTP. dZDP + ATP <=> dZTP + ADP (R12853, EC 2.7.4.6). Catalysed by nucleoside-diphosphate kinase: ndk.
- Deoxyguanosine <=> Guanine. Deoxyguanosine + Orthophosphate <=> Guanine + 2-Deoxy-D-ribose 1-phosphate (R01969, EC 2.4.2.1). Catalysed by purine-nucleoside phosphorylase: NAG76_20535; purine-nucleoside phosphorylase: deoD.
- GTP => Guanosine 3'-diphosphate 5'-triphosphate. ATP + GTP <=> AMP + Guanosine 3'-diphosphate 5'-triphosphate (R00429, EC 2.7.6.5). Catalysed by GTP diphosphokinase / guanosine-3',5'-bis(diphosphate) 3'-diphosphatase: NAG76_13925; GTP pyrophosphokinase: NAG76_12095, NAG76_21570.
- Guanosine 3'-diphosphate 5'-triphosphate <=> Guanosine 3',5'-bis(diphosphate). Guanosine 3'-diphosphate 5'-triphosphate + H2O <=> Guanosine 3',5'-bis(diphosphate) + Orthophosphate (R03409, EC 3.6.1.11, 3.6.1.40). Catalysed by exopolyphosphatase / guanosine-5'-triphosphate,3'-diphosphate pyrophosphatase: NAG76_13405.
- Guanosine 3',5'-bis(diphosphate) <=> GDP. Guanosine 3',5'-bis(diphosphate) + H2O <=> GDP + Diphosphate (R00336, EC 3.1.7.2). Catalysed by GTP diphosphokinase / guanosine-3',5'-bis(diphosphate) 3'-diphosphatase: NAG76_13925.
- GTP => 3',5'-Cyclic GMP. GTP <=> 3',5'-Cyclic GMP + Diphosphate (R00434, EC 4.6.1.1). Catalysed by adenylate cyclase: NAG76_01515.
- GTP => dGTP. GTP + Formate <=> dGTP + CO2 + H2O (R11633, EC 1.1.98.6). Catalysed by ribonucleoside-triphosphate reductase (formate): NAG76_05500.
- IDP <=> ITP. ATP + IDP <=> ADP + ITP (R00722, EC 2.7.4.6). Catalysed by nucleoside-diphosphate kinase: ndk.
- ITP => IMP. ITP + H2O <=> IMP + Diphosphate (R00720, EC 3.6.1.66). Catalysed by XTP/dITP diphosphohydrolase: NAG76_13495.
- ADP-ribose => D-Ribose 5-phosphate. ADP-ribose + H2O <=> AMP + D-Ribose 5-phosphate (R01054, EC 3.6.1.13, 3.6.1.-). Catalysed by ADP-ribose diphosphatase: NAG76_20565.
- alpha-D-Ribose 1-phosphate <=> D-Ribose 5-phosphate (R01057, EC 5.4.2.2, 5.4.2.7). Catalysed by phosphoglucomutase: NAG76_07535; phosphopentomutase: deoB (NAG76_10140), deoB (NAG76_10985), NAG76_20540.
- XTP => Xanthosine 5'-phosphate. XTP + H2O <=> Xanthosine 5'-phosphate + Diphosphate (R02720, EC 3.6.1.66). Catalysed by XTP/dITP diphosphohydrolase: NAG76_13495.
- dIDP <=> dITP. ATP + dIDP <=> ADP + dITP (R03530, EC 2.7.4.6). Catalysed by nucleoside-diphosphate kinase: ndk.
- dITP => 2'-Deoxyinosine 5'-phosphate. dITP + H2O <=> 2'-Deoxyinosine 5'-phosphate + Diphosphate (R03531, EC 3.6.1.66). Catalysed by XTP/dITP diphosphohydrolase: NAG76_13495.
- 2',3'-Cyclic AMP => 3'-AMP. 2',3'-Cyclic AMP + H2O <=> 3'-AMP (R03537, EC 3.1.4.16). Catalysed by 2',3'-cyclic-nucleotide 2'-phosphodiesterase / 3'-nucleotidase: NAG76_21530; 2',3'-cyclic-nucleotide 2'-phosphodiesterase: NAG76_16830.
- 3'-AMP => Adenosine. 3'-AMP + H2O <=> Adenosine + Orthophosphate (R01562, EC 3.1.3.6). Catalysed by 2',3'-cyclic-nucleotide 2'-phosphodiesterase / 3'-nucleotidase: NAG76_21530.
- 2',3'-Cyclic GMP => Guanosine 3'-phosphate. 2',3'-Cyclic GMP + H2O <=> Guanosine 3'-phosphate (R05135, EC 3.1.4.16). Catalysed by 2',3'-cyclic-nucleotide 2'-phosphodiesterase / 3'-nucleotidase: NAG76_21530; 2',3'-cyclic-nucleotide 2'-phosphodiesterase: NAG76_16830.
- Guanosine 3'-phosphate => Guanosine. Guanosine 3'-phosphate + H2O <=> Guanosine + Orthophosphate (R02148, EC 3.1.3.6). Catalysed by 2',3'-cyclic-nucleotide 2'-phosphodiesterase / 3'-nucleotidase: NAG76_21530.
- Sulfate => Adenylyl sulfate. ATP + Sulfate <=> Diphosphate + Adenylyl sulfate (R00529, EC 2.7.7.4). Catalysed by sulfate adenylyltransferase: sat (NAG76_08360).
- Adenylyl sulfate => 3'-Phosphoadenylyl sulfate. ATP + Adenylyl sulfate <=> ADP + 3'-Phosphoadenylyl sulfate (R00509, EC 2.7.1.25). Catalysed by adenylylsulfate kinase: cysC (NAG76_05740).

Other genes on the map:
- NAG76_02950: CYTH domain-containing protein
- NAG76_22660: bifunctional metallophosphatase/5'-nucleotidase

Modules complete in this genome:
- De novo purine biosynthesis, PRPP + glutamine => IMP (M00048)
- Adenine ribonucleotide biosynthesis, IMP => ADP,ATP (M00049)
- Guanine ribonucleotide biosynthesis, IMP => GDP,GTP (M00050)
- Deoxyribonucleotide biosynthesis, ADP/GDP/CDP/UDP => dATP/dGTP/dCTP/dUTP (M00053)
- PRPP biosynthesis, ribose-5P => PRPP (M00005)
